EMBL GEMs Paraburkholderia rhizoxinica HKI 454: Lysine metabolism
Organism: Paraburkholderia rhizoxinica HKI 454
8 reactions and 4 genes.
The model file names no subsystems; reactions are grouped by the subsystem or pathway that their identifiers have in BiGG, VMH, KEGG or MetaCyc, so a group may be only a fragment of its pathway.

1. D Lysine2 oxoglutarate aminotransferase (DLYSOXGAT)
   2-Oxoglutarate + D-Lysine <=> D-Glutamate + 6-Amino-2-oxohexanoate  (cytosol)
   Genes: WP_013428434.1

2. D Lysinepyruvate aminotransferase (DLYSPYRAT)
   Pyruvate + D-Lysine <=> D-Alanine + 6-Amino-2-oxohexanoate  (cytosol)
   Genes: WP_013428434.1

3. Lysine oxygenase (LYSMO), EC 1.13.12.2
   L-Lysine + O2 => CO2 + H+ + H2O + 5-Aminopentanamide  (cytosol)

4. APENTAMAH, EC 3.5.1.30
   H2O + 5-Aminopentanamide => 5-Aminopentanoate + Ammonia  (cytosol)

5. 5-aminopentanoate:2-oxoglutarate aminotransferase (APTNAT), EC 2.6.1.48
   2-Oxoglutarate + 5-Aminopentanoate <=> L-Glutamate + 5-Oxopentanoate  (cytosol)

6. Glutarate-semialdehyde:NAD+ oxidoreductase (OXPTNDH), EC 1.2.1.20
   H2O + NAD+ + 5-Oxopentanoate => 2 H+ + NADH + Glutarate  (cytosol)
   Genes: WP_013434893.1 or WP_041753073.1

7. Glutaryl-CoA synthetase (GLCOAS), EC 6.2.1.6
   ATP + CoA + Glutarate => ADP + Phosphate + Glutaryl-CoA  (cytosol)

8. Glutaryl-CoA dehydrogenase (citosol) (GLUTCOADHc), EC 1.3.99.7
   FAD + H+ + Glutaryl-CoA => Crotonoyl-CoA + CO2 + FADH2  (cytosol)
   Genes: WP_013434622.1

Genes: WP_013428434.1, WP_013434622.1, WP_013434893.1, WP_041753073.1